Prephenate biosynthesis in Spirosoma sordidisoli

Class: Metabolic intermediate biosynthesis. Proteins placed by automatic annotation (unreviewed entries).

Sub-pathway: prephenate from chorismate
Step 1 of 1: chorismate mutase (EC 5.4.99.5); prephenate dehydratase (EC 4.2.1.51). Genes: pheA (EQG79_00215, A0A4Q2URX9)
  chorismate = prephenate [RHEA:13897]
  prephenate + H(+) = 3-phenylpyruvate + CO2 + H2O [RHEA:21648]
